A KEGG organism pathway
Organism: Kocuria rosea (Prokaryotes > Bacteria > Actinomycetota > Kocuria)
Projected from a reference pathway through KEGG orthologs, so not all of it need apply to this organism.

Genes:
* EQG70_07885: single-stranded DNA-binding protein [K03111]
* ssb (EQG70_17905): single-stranded DNA-binding protein [K03111]
* recF (EQG70_00015): DNA replication/repair protein RecF [K03629]
* recO (EQG70_09595): DNA repair protein RecO [K03584]
* recR (EQG70_03705): recombination protein RecR [K06187]
* recA (EQG70_11765): recombinase RecA [K03553]
* polA (EQG70_10725): DNA polymerase I [K02335; EC 2.7.7.7]
* ruvA (EQG70_09215): Holliday junction branch migration protein RuvA [K03550]
* ruvB (EQG70_09220): Holliday junction branch migration DNA helicase RuvB [K03551; EC 5.6.2.4]
* ruvC (EQG70_09210): crossover junction endodeoxyribonuclease RuvC [K01159; EC 3.1.21.10]
* EQG70_07555: ATP-dependent DNA helicase RecG [K03655; EC 5.6.2.4]
* EQG70_11175: DNA polymerase III subunit alpha [K02337; EC 2.7.7.7]
* EQG70_00010: DNA polymerase III subunit beta [K02338; EC 2.7.7.7]
* EQG70_03710: DNA polymerase III subunit gamma and tau [K02343; EC 2.7.7.7]
* holA (EQG70_09510): DNA polymerase III subunit delta [K02340; EC 2.7.7.7]
* EQG70_14015: DNA polymerase III subunit delta' [K02341; EC 2.7.7.7]
* EQG70_06570: 3'-5' exonuclease [K02342; EC 2.7.7.7]
* EQG70_07260: DNA polymerase III subunit epsilon [K02342; EC 2.7.7.7]
* EQG70_09460: primosomal protein N' [K04066; EC 5.6.2.4]

This pathway is Homologous recombination - Kocuria rosea.
KEGG pathway krs03440
Class: Genetic Information Processing > Replication and repair

Homologous recombination (HR) is essential for the accurate repair of DNA double-strand breaks (DSBs), potentially lethal lesions. HR takes place in the late S-G2 phase of the cell cycle and involves the generation of a single-stranded region of DNA, followed by strand invasion, formation of a Holliday junction, DNA synthesis using the intact strand as a template, branch migration and resolution. It is investigated that RecA/Rad51 family proteins play a central role. The breast cancer susceptibility protein Brca2 and the RecQ helicase BLM (Bloom syndrome mutated) are tumor suppressors that maintain genome integrity, at least in part, through HR.
